Organism: Manihot esculenta
Source: CassavaCyc table of unknown date (computationally predicted pathway/genome database)

Reaction steps:
1. 2 geranylgeranyl diphosphate => prephytoene diphosphate + diphosphate (EC 2.5.1.32)
   enzyme: prephytoene diphosphate synthase, encoded by Manes.01G124200, Manes.02G081700, Manes.03G084700
2. prephytoene diphosphate => 15-cis-phytoene + diphosphate (EC 2.5.1.32)
   enzyme: phytoene synthase, encoded by Manes.01G124200, Manes.02G081700, Manes.03G084700
3. 15-cis-phytoene + an oxidized electron carrier => all-trans phytofluene + a reduced two electron carrier (EC 1.14.99.-)
   enzyme: 15-cis-phytoene desaturase, encoded by Manes.05G193700, Manes.11G097600
4. all-trans phytofluene + an oxidized electron carrier => all-trans-ζ-carotene + a reduced two electron carrier (EC 1.14.99.-)
   enzyme: all-trans phytofluene desaturase, encoded by Manes.05G193700, Manes.11G097600
5. all-trans-ζ-carotene + an oxidized electron carrier => all-trans neurosporene + a reduced two electron carrier (EC 1.14.99.30)
   enzyme: "ζ-carotene desaturase", encoded by Manes.08G128100

Genes (6): Manes.01G124200, Manes.02G081700, Manes.03G084700, Manes.05G193700, Manes.11G097600, Manes.08G128100

This is the pathway neurosporene biosynthesis

Identifier: PWY-6287
Pathway class: C40 Carotenoid Biosynthesis
Evidence in the reference record: computational
